A KEGG organism pathway
Organism: Klebsiella oxytoca KONIH1 (Prokaryotes > Bacteria > Enterobacteria > Klebsiella)
Genes are placed on KEGG's reference pathway by orthology. The organism may not use every step.

[Genes]
* KONIH1_12450: amino acid ABC transporter substrate-binding protein [K02424]
* KONIH1_18770: cystine transporter subunit [K02424]
* KONIH1_25680: RNA polymerase sigma factor RpoD [K03086]
* KONIH1_26330: RNA polymerase factor sigma-54 [K03092]

This pathway is Flagellar assembly - Klebsiella oxytoca KONIH1.
KEGG pathway kok02040
Class: Cellular Processes > Cell motility
